Organism: Pseudoclavibacter terrae. Proteins placed by automatic annotation (unreviewed entries).

Sub-pathway: sn-glycerol 3-phosphate from glycerol
Step 1 of 1: glycerol kinase (EC 2.7.1.30). Genes: glpK (F8O03_08060, A0A7J5B2W4)
  glycerol + ATP = sn-glycerol 3-phosphate + ADP + H(+) [RHEA:21644]

Pathway: glycerol degradation via glycerol kinase pathway (polyol metabolism) in Pseudoclavibacter terrae.
